Heme O biosynthesis in Bordetella genomosp. 5

Class: Porphyrin-containing compound metabolism. Proteins placed by automatic annotation (unreviewed entries).

Sub-pathway: heme O from protoheme
Step 1 of 1: heme o synthase (EC 2.5.1.141). Genes: ctaB (CAL25_01915, A0A261U0N8)
  heme b + (2E,6E)-farnesyl diphosphate + H2O = Fe(II)-heme o + diphosphate [RHEA:28070]
